L-isoleucine biosynthesis in Gymnopilus dilepis

Class: Amino-acid biosynthesis. Proteins placed by automatic annotation (unreviewed entries).

Sub-pathway: 2-oxobutanoate from L-threonine
Step 1 of 1: threonine ammonia-lyase (EC 4.3.1.19). Genes: CVT26_011625 (A0A409VXV1)
  L-threonine = 2-oxobutanoate + NH4(+) [RHEA:22108]

Sub-pathway: L-isoleucine from 2-oxobutanoate
Step 1 of 4: acetolactate synthase (EC 2.2.1.6). Genes: CVT26_011908 (A0A409W998)
  2 pyruvate + H(+) = (2S)-2-acetolactate + CO2 [RHEA:25249]
Step 2 of 4: ketol-acid reductoisomerase (NADP(+)) (EC 1.1.1.86); ketol-acid reductoisomerase [NAD(P)(+)] (EC 1.1.1.383). Genes: CVT26_008368 (A0A409XYB3)
  (2R)-2,3-dihydroxy-3-methylbutanoate + NADP(+) = (2S)-2-acetolactate + NADPH + H(+) [RHEA:22068]
  (2R,3R)-2,3-dihydroxy-3-methylpentanoate + NADP(+) = (S)-2-ethyl-2-hydroxy-3-oxobutanoate + NADPH + H(+) [RHEA:13493]
Step 3 of 4: dihydroxy-acid dehydratase (EC 4.2.1.9). Genes: CVT26_000012 (A0A409VGK0)
  (2R,3R)-2,3-dihydroxy-3-methylpentanoate = (S)-3-methyl-2-oxopentanoate + H2O [RHEA:27694]
  (2R)-2,3-dihydroxy-3-methylbutanoate = 3-methyl-2-oxobutanoate + H2O [RHEA:24809]

Not placed at a step:
Other members. Genes: CVT26_006609 (A0A409Y2Y8)
